One subsystem of Gut microbiome atlas model msp_1145, a genome-scale metabolic model of unclassified Lachnospiraceae (metagenomic species pangenome msp_1145): 3 reactions.
The model file names no subsystems; reactions are grouped by the subsystem or pathway that their identifiers have in BiGG, VMH, KEGG or MetaCyc, so a group may be only a fragment of its pathway.

1. Acetyl-CoA:acetyl-CoA C-acetyltransferase, EC 2.3.1.16, 2.3.1.9
   CoA + Acetoacetyl-CoA => 2 Acetyl-CoA  (cytosol)

2. primary_alcohol:NAD+ oxidoreductase, EC 1.1.1.1, 1.1.1.71
   NADH + H+ + RCHO => NAD + 1-Alcohol  (cytosol)

3. Rubredoxin:NAD+ oxidoreductase, EC 1.18.1.1, 1.18.1.4
   NAD + Reduced rubredoxin <=> NADH + H+ + Oxidized rubredoxin  (cytosol)

Subsystem: Fatty Acid Degradation